Phytohormone action > signalling peptides > NCRP (non-cysteine-rich-peptide) category > GLV/RGF/CLEL-peptide activity > RGF-precursor polypeptide
Schrenkiella parvula, MapMan bin assignment (PLAZA 5.0)

Identifier: 11.10.1.8.1
Parent bin: Phytohormone action > signalling peptides > NCRP (non-cysteine-rich-peptide) category > GLV/RGF/CLEL-peptide activity

Genes assigned to this bin (10):
Sp1g12300, Sp2g14640, Sp2g14730, Sp2g18160, Sp2g24130, Sp2g27840, Sp3g01310, Sp5g02590, Sp6g28400, Sp7g15080
